A KEGG organism pathway
Organism: Microvirga sp. 17 mud 1-3 (Prokaryotes > Bacteria > Alphaproteobacteria > Microvirga)
Derived from the reference map by orthology, which does not show that the pathway is active here.

Genes
C4E04_08090: preprotein translocase subunit SecY [K03076]
C4E04_07920: preprotein translocase subunit SecE [K03073]
C4E04_09935: preprotein translocase subunit SecG [K03075]
secF (C4E04_12315): protein translocase subunit SecF [K03074]
secD (C4E04_12320): protein translocase subunit SecD [K12257]
yajC (C4E04_12325): preprotein translocase subunit YajC [K03210]
C4E04_04390: membrane protein insertase YidC [K03217]
C4E04_02820: preprotein translocase subunit SecA [K03070; EC 7.4.2.8]
C4E04_20475: protein-export chaperone SecB [K03071]
C4E04_00260: signal recognition particle protein [K03106; EC 3.6.5.4]
ffs (C4E04_15225): signal recognition particle sRNA small type [K01983]
C4E04_20060: signal recognition particle-docking protein FtsY [K03110]
C4E04_12365: twin-arginine translocase TatA/TatE family subunit [K03116]
tatB (C4E04_12360): twin-arginine translocase subunit TatB [K03117]
tatC (C4E04_12355): twin-arginine translocase subunit TatC [K03118]
lepB (C4E04_09545): signal peptidase I [K03100; EC 3.4.21.89]
C4E04_04085: signal peptidase II [K03101; EC 3.4.23.36]

This pathway is Protein export - Microvirga sp. 17 mud 1-3.
KEGG pathway miv03060
Class: Genetic Information Processing > Folding, sorting and degradation
